Organism: Pseudomonas floridensis. Proteins placed by automatic annotation (unreviewed entries).

Sub-pathway: GMP from XMP (L-Gln route)
Step 1 of 1: GMP synthase (glutamine-hydrolyzing) (EC 6.3.5.2). Genes: guaA (BZK31_11815, A0A1X0N6R4)
  XMP + L-glutamine + ATP + H2O = GMP + L-glutamate + AMP + diphosphate + 2 H(+) [RHEA:11680]

Pathway: GMP biosynthesis (purine metabolism) in Pseudomonas floridensis.
